L-serine biosynthesis in Neurospora tetrasperma FGSC 2508

Class: Amino-acid biosynthesis. Proteins placed by automatic annotation (unreviewed entries).

Sub-pathway: L-serine from 3-phospho-D-glycerate
Step 1 of 3: phosphoglycerate dehydrogenase (EC 1.1.1.95); 2-oxoglutarate reductase (EC 1.1.1.399). Genes: NEUTE1DRAFT_115743 (F8MCN1)
  (2R)-3-phosphoglycerate + NAD(+) = 3-phosphooxypyruvate + NADH + H(+) [RHEA:12641]
  (R)-2-hydroxyglutarate + NAD(+) = 2-oxoglutarate + NADH + H(+) [RHEA:49612]
Step 2 of 3: phosphoserine transaminase (EC 2.6.1.52). Genes: NEUTE1DRAFT_115739 (F8MCM1)
  O-phospho-L-serine + 2-oxoglutarate = 3-phosphooxypyruvate + L-glutamate [RHEA:14329]
  4-(phosphooxy)-L-threonine + 2-oxoglutarate = (R)-3-hydroxy-2-oxo-4-phosphooxybutanoate + L-glutamate [RHEA:16573]

Not placed at a step:
Other members. Genes: NEUTE1DRAFT_89443 (F8N3E2)
